Protein export - Mycoplasma yeatsii
KEGG pathway myt03060
Organism: Mycoplasma yeatsii (Prokaryotes > Bacteria > Mycoplasmatota > Mycoplasma)
The steps and any description are KEGG's general ones. This genome's genes are matched to them by orthology.
Class: Genetic Information Processing > Folding, sorting and degradation

The protein export is the active transport of proteins from the cytoplasm to the exterior of the cell, or to the periplasmic compartment in Gram-negative bacteria. The sec dependent pathway is the general protein export system that transports newly synthesized proteins into or across the cell membrane. The translocation channel is formed from a conserved trimeric membrane protein complex, called the Sec61/SecY complex. The twin-arginine translocation (Tat) pathway is another protein transport system that transports folded proteins in bacteria, archaea, and chloroplasts. Many Tat systems comprise three functionally different membrane proteins, TatA, TatB, and TatC, but TatA and TatE seem to have overlapping functions, with TatA having by far the more important role.

Genes:
- secY (MYE_03425): preprotein translocase subunit SecY [K03076]
- secG (MYE_02380): preprotein translocase subunit SecG [K03075]
- secDF (MYE_01620): bifunctional preprotein translocase subunit SecD/SecF [K12257]
- yidC (MYE_03945): preprotein translocase subunit YidC [K03217]
- secA (MYE_00755): preprotein translocase subunit SecA [K03070; EC 7.4.2.8]
- ffh (MYE_01825): signal recognition particle protein [K03106; EC 3.6.5.4]
- ffs (MYE_03912): 4.5S RNA [K01983]
- ftsY (MYE_02665): signal recognition particle docking protein FtsY [K03110]
- lsp (MYE_02530): lipoprotein signal peptidase [K03101; EC 3.4.23.36]
